A KEGG organism pathway
Organism: Pseudomonas atacamensis (Prokaryotes > Bacteria > other Gammaproteobacteria > Pseudomonas)
Derived from the reference map by orthology, which does not show that the pathway is active here.
Only part of this genome's gene assignments is listed here.

## Reactions
- 5-Carboxy-2-pentenoyl-CoA => (3S)-3-Hydroxyadipyl-CoA. 5-Carboxy-2-pentenoyl-CoA + H2O <=> (3S)-3-Hydroxyadipyl-CoA (R06942, EC 4.2.1.17). Catalysed by enoyl-CoA hydratase: JWU58_13655.
- D-Phenylalanine => Phenylpyruvate. D-Phenylalanine + H2O + Quinone <=> Phenylpyruvate + Ammonia + Hydroquinone (R01374, EC 1.4.5.1). Catalysed by D-amino-acid dehydrogenase: dadA (JWU58_01535).
- Phenylpyruvate => 2-Hydroxyphenylacetate. Phenylpyruvate + Oxygen <=> 2-Hydroxyphenylacetate + CO2 (R01372, EC 1.13.11.27). Catalysed by 4-hydroxyphenylpyruvate dioxygenase: hppD (JWU58_12600).
- L-Phenylalanine => 2-Phenylacetamide. L-Phenylalanine + Oxygen <=> 2-Phenylacetamide + CO2 (R00698, EC 1.11.1.21). Catalysed by catalase-peroxidase: katG (JWU58_16580).
- Phenethylamine <=> Phenylacetaldehyde. Phenethylamine + Oxygen + H2O <=> Phenylacetaldehyde + Ammonia + Hydrogen peroxide (R02613, EC 1.4.3.4). Catalysed by monoamine oxidase: JWU58_02635.

Name of this pathway: Phenylalanine metabolism - Pseudomonas atacamensis
KEGG pathway pata00360
Class: Metabolism > Amino acid metabolism
